Central Metabolism in Rhizobium rhizogenes NBRC 13257
Subsystem of EMBL GEMs Rhizobium rhizogenes NBRC 13257, a genome-scale metabolic model of Rhizobium rhizogenes NBRC 13257. It holds 3 reactions and 6 genes.
The model file names no subsystems; reactions are grouped by the subsystem or pathway that their identifiers have in BiGG, VMH, KEGG or MetaCyc, so a group may be only a fragment of its pathway.

1. Glycerol-3-phosphate dehydrogenase (FAD), EC 1.1.99.5
   FAD + Glycerol 3-phosphate => Dihydroxyacetone phosphate + FADH2  (cytosol)
   Genes: WP_007694148.1 or WP_034522383.1

2. Inositol 2-dehydrogenase, EC 1.1.1.18
   Myo-Inositol + NAD+ => H+ + NADH + 2-Inosose  (cytosol)
   Genes: WP_007689827.1 or WP_007695012.1 or WP_037218727.1

3. Pyruvate,phosphate dikinase., EC 2.7.9.1
   ATP + Phosphate + Pyruvate => AMP + H+ + Phosphoenolpyruvate + Diphosphate  (cytosol)
   Genes: WP_042474067.1